Organism: Micromonospora olivasterospora. Proteins placed by automatic annotation (unreviewed entries).

Member: purine-nucleoside phosphorylase (EC 2.4.2.1). Genes: JD77_03573 (A0A562IC60)
  a purine D-ribonucleoside + phosphate = a purine nucleobase + alpha-D-ribose 1-phosphate [RHEA:19805]

Pathway: purine nucleoside salvage (purine metabolism) in Micromonospora olivasterospora.
